Urea cycle in Litoreibacter halocynthiae

Class: Nitrogen metabolism. Proteins placed by automatic annotation (unreviewed entries).

Sub-pathway: L-ornithine and urea from L-arginine
Step 1 of 1: arginase (EC 3.5.3.1). Genes: BDE40_2601 (A0A4R7LEW8)
  L-arginine + H2O = urea + L-ornithine [RHEA:20569]
